Cobalamin transport and metabolism - Acetomicrobium mobile
KEGG pathway amo04980
Organism: Acetomicrobium mobile (Prokaryotes > Bacteria > Synergistota > Acetomicrobium)
Genes are placed on KEGG's reference pathway by orthology. The organism may not use every step.
Class: Organismal Systems > Digestive system

Interactions and regulation (reference wiring, genes placed by orthology):
* Key: -> activation, -| inhibition, => induced expression, =| repressed expression, --- binding, -+- dissociation, ..> indirect effect, -/- lost interaction, ... state change.
* Cobamide coenzyme --- Anamo_0757 [MMAA]

Genes:
* Anamo_0757: LAO/AO transport system ATPase [K07588; EC 3.6.5.-]
* Anamo_0210: Homocysteine S-methyltransferase/B12 binding domain/Pterin binding enzyme [K00548; EC 2.1.1.13]
